Calcium signaling pathway - Falco cherrug (Saker falcon)
KEGG pathway fch04020
Organism: Falco cherrug (Saker falcon) (Eukaryotes > Animals > Birds > Falconiformes)
Projected from a reference pathway through KEGG orthologs, so not all of it need apply to this organism.
Class: Environmental Information Processing > Signal transduction

Interactions and regulation (reference wiring, genes placed by orthology):
Key: -> activation, -| inhibition, => induced expression, =| repressed expression, --- binding, -+- dissociation, ..> indirect effect, -/- lost interaction, ... state change.
SLC8A3/SLC8A1/SLC8A2 is linked to Sodium cation and Calcium cation (relation type not given)
Calcium cation is linked to PLCD3/PLCD1/PLCD4 and MCU (relation type not given)
PLCD3/PLCD1/PLCD4 is linked to ITPR1/ITPR2/ITPR3 via D-myo-Inositol 1,4,5-trisphosphate
PLCD3/PLCD1/PLCD4 is linked to PRKCA/PRKCB/102049511 [PRKCG] via Diacylglycerol
ITPR1/ITPR2/ITPR3 is linked to Calcium cation (relation type not given)
PRKCA/PRKCB/102049511 [PRKCG] is linked to Calcium cation (relation type not given)
CHRM3 group (CHRM3, CHRM5, ADRB1, ADRB2, ADRB3, DRD1, HRH2, HTR4, HTR5A, HTR6, HTR7, ADORA2A, ADORA2B, DRD5, 102049671 [HRH2], 102050886 [HTR5], 102049226 [HTR7], 102053345 [DRD5], 102054539 [DRD5]) -> GNAS/GNAL
GNAS/GNAL -> ADCY1 group (ADCY1, ADCY2, ADCY3, ADCY7, ADCY8, ADCY9)
ADCY1 group is linked to PRKACB via 3',5'-Cyclic AMP
PRKACB -| PLN (phosphorylation)
PLN -| ATP2A3/ATP2A2/102055915 [ATP2A]
ATP2A3/ATP2A2/102055915 [ATP2A] is linked to Calcium cation (relation type not given)
ATP2B2/ATP2B1/ATP2B4 is linked to Calcium cation (relation type not given)
STIM1/STIM2 -> ORAI1/ORAI2
ORAI1/ORAI2 is linked to Calcium cation (relation type not given)
SLN -| ATP2A3/ATP2A2/102055915 [ATP2A]
The complex of VDAC1/VDAC2/VDAC3 + PPIF + SLC25A5 group (SLC25A5, SLC25A6, SLC25A4, SLC25A31) is linked to Calcium cation (relation type not given)
TNNC1/TNNC2 is linked to Calcium cation (relation type not given)
CACNA1C group (CACNA1C, CACNA1D, CACNA1F, CACNA1S) is linked to Calcium cation (relation type not given)
CACNA1C group -> RYR2/RYR3
RYR2/RYR3 is linked to Calcium cation (relation type not given)
CACNA1B/CACNA1E is linked to Calcium cation (relation type not given)
CACNA1G/CACNA1H/CACNA1I is linked to Calcium cation (relation type not given)
CHRNA7 group (CHRNA7, GRIN1, GRIN2A, GRIN2B, GRIN2C, GRIN3A, GRIN3B, P2RX1, P2RX3, P2RX4, P2RX5, P2RX6, P2RX7, 102054706 [CHRNA7], 102049686 [GRIN2D]) is linked to Calcium cation (relation type not given)
PHKG1 group (PHKG1, PHKA2, PHKA1, PHKB) --- CALM1 group (CALM1, CALM2, CALML4, 102058709 [CALM])
CALM1 group -> MYLK group (MYLK, MYLK2, MYLK3, 102051053 [MYLK]); PDE1C/PDE1B/PDE1A; ADCY1/ADCY3/ADCY8
CALM1 group is linked to Calcium cation (relation type not given)
CALM1 group --- NOS1/NOS2/NOS3
PPP3CC group (PPP3CC, PPP3CB, PPP3CA, PPP3R1) --- CALM1 group
PPP3CC group -> NFATC1/NFATC2/NFATC3; TFEB (dephosphorylation)
CAMK1G group (CAMK1G, CAMK1D, CAMK2A, CAMK2G, CAMK2D, CAMK4, 102054662 [CAMK4]) --- CALM1 group
EGF group (EGF, TGFA, PDGFA, PDGFB, PDGFC, PDGFD, FGF1, FGF2, FGF17, FGF7, FGF16, FGF8, FGF5, FGF20, FGF18, FGF10, FGF22, FGF6, FGF3, FGF9, FGF19, FGF23, VEGFA, VEGFD, VEGFC, NGF, HGF, MST1, GDNF) -> EGFR group (EGFR, ERBB2, ERBB3, ERBB4, PDGFRA, PDGFRB, FGFR1, FGFR2, FGFR3, FGFR4, FLT1, FLT4, KDR, NTRK1, NTRK2, NTRK3, MET, MST1R, RET, 102051492 [FLT1])
EGFR group -> PLCG1/PLCG2/102046961 [PLCG1]
PLCG1/PLCG2/102046961 [PLCG1] is linked to ITPR1/ITPR2/ITPR3 via D-myo-Inositol 1,4,5-trisphosphate
PLCG1/PLCG2/102046961 [PLCG1] is linked to PRKCA/PRKCB/102049511 [PRKCG] via Diacylglycerol
F2R group (F2R, BDKRB1, BDKRB2, CHRM2, CHRM3, ADRA1A, ADRA1B, ADRA1D, HRH1, HTR2C, HTR2A, HTR2B, AGTR1, GRPR, CCKAR, CCKBR, CXCR4, EDNRA, EDNRB, NTSR1, TACR1, TACR2, TACR3, AVPR1B, OXTR, LHCGR, PTGER3, PTGFR, TBXA2R, PTAFR, TRHR, CYSLTR1, CYSLTR2, 102049302 [EDNRB], 102054048 [TRHR], 102054087 [GRM5]) -> GNA11/102046812 [GNAQ]/102049340 [GNA14]
GNA11/102046812 [GNAQ]/102049340 [GNA14] -> PLCB2/PLCB4/PLCB1
PLCB2/PLCB4/PLCB1 is linked to ITPR1/ITPR2/ITPR3 via D-myo-Inositol 1,4,5-trisphosphate
PLCB2/PLCB4/PLCB1 is linked to PRKCA/PRKCB/102049511 [PRKCG] via Diacylglycerol
PLCE1 is linked to ITPR1/ITPR2/ITPR3 via D-myo-Inositol 1,4,5-trisphosphate
PLCE1 is linked to PRKCA/PRKCB/102049511 [PRKCG] via Diacylglycerol
PLCE1 is linked to 3',5'-Cyclic AMP (relation type not given)
PLCZ1 is linked to ITPR1/ITPR2/ITPR3 via D-myo-Inositol 1,4,5-trisphosphate
PLCZ1 is linked to PRKCA/PRKCB/102049511 [PRKCG] via Diacylglycerol
CASQ2 --- the complex of TRDN + ASPH + RYR2/RYR3
PTK2B is linked to Calcium cation (relation type not given)
102048375 [CD38] is linked to RYR2/RYR3 via Cyclic ADP-ribose
102048375 [CD38] is linked to ATP and NADH (relation type not given)
102048375 [CD38] is linked to TPCN1/TPCN2 via Nicotinic acid adenine dinucleotide phosphate
TPCN1/TPCN2 is linked to Calcium cation (relation type not given)
SPHK1 is linked to Sphingosine 1-phosphate (relation type not given)
1-Phosphatidyl-1D-myo-inositol 3,5-bisphosphate is linked to TPCN1/TPCN2 and MCOLN1/MCOLN2/MCOLN3 (relation type not given)
MCOLN1/MCOLN2/MCOLN3 is linked to Calcium cation (relation type not given)
ITPKA/ITPKB is linked to Calcium cation (relation type not given)

Genes:
SLC8A3 (102050111): sodium/calcium exchanger 3 isoform X1 [K05849]
SLC8A1 (102051074): sodium/calcium exchanger 1 [K05849]
SLC8A2 (102049307): sodium/calcium exchanger 2 [K05849]
ATP2B2 (102053029): plasma membrane calcium-transporting ATPase 2 isoform X5 [K05850; EC 7.2.2.10]
ATP2B1 (102057091): plasma membrane calcium-transporting ATPase 1 isoform X1 [K05850; EC 7.2.2.10]
ATP2B4 (102046062): plasma membrane calcium-transporting ATPase 4 isoform X1 [K05850; EC 7.2.2.10]
CHRM3 (102048072): muscarinic acetylcholine receptor M3 [K04131]
CHRM5 (102045801): muscarinic acetylcholine receptor M5 [K04133]
ADORA2A (102052336): adenosine receptor A2a [K04266]
ADORA2B (102048085): adenosine receptor A2b [K04267]
ADRB1 (102052904): LOW QUALITY PROTEIN: beta-1 adrenergic receptor [K04141]
ADRB2 (102054857): beta-2 adrenergic receptor [K04142]
ADRB3 (106631091): LOW QUALITY PROTEIN: beta-3 adrenergic receptor [K04143]
DRD1 (102048416): D(1A) dopamine receptor [K04144]
102053345: D(1) dopamine receptor-like [K05840]
DRD5 (102049563): D(1B) dopamine receptor [K05840]
102054539: D(1)-like dopamine receptor [K05840]
102049671: octopamine receptor-like [K04150]
HRH2 (102057630): histamine H2 receptor [K04150]
HTR4 (102050018): 5-hydroxytryptamine receptor 4 [K04160]
102050886: 5-hydroxytryptamine receptor 5B-like [K04161]
HTR5A (102047587): 5-hydroxytryptamine receptor 5A [K04161]
HTR6 (114017205): 5-hydroxytryptamine receptor 6 [K04162]
HTR7 (102047775): 5-hydroxytryptamine receptor 7 [K04163]
102049226: 5-hydroxytryptamine receptor 7-like [K04163]
GNAS (102059934): guanine nucleotide-binding protein G(s) subunit alpha [K04632]
GNAL (102055293): guanine nucleotide-binding protein G(olf) subunit alpha isoform X1 [K04633]
ADCY1 (102056699): adenylate cyclase type 1 [K08041; EC 4.6.1.1]
ADCY2 (102049688): adenylate cyclase type 2 isoform X1 [K08042; EC 4.6.1.1]
ADCY3 (102047195): LOW QUALITY PROTEIN: adenylate cyclase type 3 [K08043; EC 4.6.1.1]
ADCY7 (102052224): adenylate cyclase type 7 [K08047; EC 4.6.1.1]
ADCY8 (102056487): adenylate cyclase type 8 isoform X1 [K08048; EC 4.6.1.1]
ADCY9 (102047847): adenylate cyclase type 9 [K08049; EC 4.6.1.1]
PRKACB (102052736): cAMP-dependent protein kinase catalytic subunit beta isoform X1 [K04345; EC 2.7.11.11]
PLN (102055282): cardiac phospholamban [K05852]
SLN (102058659): sarcolipin [K22642]
ATP2A3 (102054337): sarcoplasmic/endoplasmic reticulum calcium ATPase 3 isoform X1 [K05853; EC 7.2.2.10]
ATP2A2 (102050086): LOW QUALITY PROTEIN: sarcoplasmic/endoplasmic reticulum calcium ATPase 2 [K05853; EC 7.2.2.10]
102055915: sarcoplasmic/endoplasmic reticulum calcium ATPase 1-like [K05853; EC 7.2.2.10]
STIM1 (102047947): stromal interaction molecule 1 [K16059]
STIM2 (102055696): stromal interaction molecule 2 [K18196]
ORAI1 (102050948): calcium release-activated calcium channel protein 1 [K16056]
ORAI2 (102057918): protein orai-2 isoform X1 [K16057]
CACNA1C (102048150): voltage-dependent L-type calcium channel subunit alpha-1C isoform X1 [K04850]
CACNA1D (102054190): LOW QUALITY PROTEIN: voltage-dependent L-type calcium channel subunit alpha-1D [K04851]
CACNA1F (102046341): LOW QUALITY PROTEIN: voltage-dependent L-type calcium channel subunit alpha-1F-like [K04853]
CACNA1S (102058184): voltage-dependent L-type calcium channel subunit alpha-1S isoform X11 [K04857]
CACNA1B (102058219): voltage-dependent N-type calcium channel subunit alpha-1B isoform X1 [K04849]
CACNA1E (102050734): LOW QUALITY PROTEIN: voltage-dependent R-type calcium channel subunit alpha-1E [K04852]
CACNA1G (102053905): voltage-dependent T-type calcium channel subunit alpha-1G [K04854]
CACNA1H (102046471): voltage-dependent T-type calcium channel subunit alpha-1H [K04855]
CACNA1I (102056519): voltage-dependent T-type calcium channel subunit alpha-1I isoform X1 [K04856]
CHRNA7 (102054617): neuronal acetylcholine receptor subunit alpha-7 [K04809]
102054706: LOW QUALITY PROTEIN: neuronal acetylcholine receptor subunit alpha-7-like [K04809]
GRIN1 (102047364): glutamate receptor ionotropic, NMDA 1 isoform X1 [K05208]
GRIN2A (102048497): glutamate receptor ionotropic, NMDA 2A isoform X1 [K05209]
GRIN2B (102049246): glutamate receptor ionotropic, NMDA 2B [K05210]
GRIN2C (102046514): glutamate receptor ionotropic, NMDA 2C [K05211]
102049686: glutamate receptor ionotropic, NMDA 2D-like [K05212]
GRIN3A (102050679): glutamate receptor ionotropic, NMDA 3A isoform X2 [K05213]
GRIN3B (102047650): LOW QUALITY PROTEIN: glutamate receptor ionotropic, NMDA 3B [K05214]
P2RX1 (102059123): P2X purinoceptor 1 isoform X1 [K05215]
P2RX3 (102053313): P2X purinoceptor 3 [K05217]
P2RX4 (102054376): P2X purinoceptor 4 isoform X1 [K05218]
P2RX5 (102046370): P2X purinoceptor 5 isoform X4 [K05219]
P2RX6 (102056684): LOW QUALITY PROTEIN: P2X purinoceptor 6 [K05221]
P2RX7 (102054201): P2X purinoceptor 7 isoform X1 [K05220]
RYR2 (102053979): ryanodine receptor 2 [K04962]
RYR3 (102054164): ryanodine receptor 3 [K04963]
TRDN (102057021): triadin [K23449]
CASQ2 (102050601): calsequestrin-2 [K23445]
ASPH (102046157): aspartyl/asparaginyl beta-hydroxylase isoform X1 [K00476; EC 1.14.11.16]
CYSLTR1 (102048668): cysteinyl leukotriene receptor 1 [K04322]
CYSLTR2 (102055048): cysteinyl leukotriene receptor 2 [K04323]
CHRM2 (102054742): muscarinic acetylcholine receptor M2 isoform X1 [K04130]
ADRA1A (102049705): alpha-1A adrenergic receptor [K04135]
ADRA1B (102047141): alpha-1B adrenergic receptor [K04136]
ADRA1D (102051126): alpha-1D adrenergic receptor [K04137]
AGTR1 (102052791): type-1 angiotensin II receptor [K04166]
EDNRA (102058608): endothelin-1 receptor [K04197]
EDNRB (102059789): endothelin receptor type B [K04198]
102049302: endothelin receptor type B-like [K04198]
F2R (102055206): proteinase-activated receptor 1 [K03914]
102054087: metabotropic glutamate receptor 5 isoform X1 [K04604]
GRPR (102046443): gastrin-releasing peptide receptor [K04169]
HRH1 (102052506): histamine H1 receptor [K04149]
HTR2C (102049402): 5-hydroxytryptamine receptor 2C [K04157]
HTR2A (102048060): 5-hydroxytryptamine receptor 2A [K04157]
HTR2B (102048676): 5-hydroxytryptamine receptor 2B [K04157]
LHCGR (102052549): LOW QUALITY PROTEIN: lutropin-choriogonadotropic hormone receptor [K04248]
NTSR1 (102048567): neurotensin receptor type 1 [K04211]
OXTR (102057019): oxytocin receptor [K04229]
AVPR1B (102051455): vasopressin V1b receptor [K04227]
PTAFR (102058311): LOW QUALITY PROTEIN: platelet-activating factor receptor [K04279]
PTGER3 (102054271): prostaglandin E2 receptor EP3 subtype [K04260]
PTGFR (102051868): prostaglandin F2-alpha receptor isoform X1 [K04262]
BDKRB1 (102046482): B1 bradykinin receptor [K03915]
BDKRB2 (102046654): B2 bradykinin receptor [K03916]
TACR1 (102054565): substance-P receptor [K04222]
TACR2 (102057275): substance-K receptor [K04223]
TACR3 (102048592): neuromedin-K receptor [K04224]
TBXA2R (102048928): thromboxane A2 receptor [K04264]
TRHR (102055172): thyrotropin-releasing hormone receptor isoform X1 [K04282]
102054048: LOW QUALITY PROTEIN: thyrotropin-releasing hormone receptor-like [K04282]
CCKAR (102055861): cholecystokinin receptor type A [K04194]
CCKBR (102052334): gastrin/cholecystokinin type B receptor [K04195]
CXCR4 (102055350): C-X-C chemokine receptor type 4 [K04189]
102046812: guanine nucleotide-binding protein G(q) subunit alpha [K04634]
GNA11 (102051778): LOW QUALITY PROTEIN: guanine nucleotide-binding protein subunit alpha-11 [K04635]
102049340: LOW QUALITY PROTEIN: guanine nucleotide-binding protein subunit alpha-14 [K04636]
EGF (102049265): pro-epidermal growth factor [K04357]
TGFA (102057058): protransforming growth factor alpha [K08774]
PDGFA (102059520): platelet-derived growth factor subunit A [K04359]
PDGFB (102055848): platelet-derived growth factor subunit B [K17386]
PDGFC (102048020): platelet-derived growth factor C [K05450]
PDGFD (102052290): platelet-derived growth factor D [K05450]
FGF1 (102051939): fibroblast growth factor 1 isoform X1 [K18496]
FGF2 (102054561): fibroblast growth factor 2 [K18497]
FGF17 (102050449): fibroblast growth factor 17 isoform X1 [K04358]
FGF7 (102053161): fibroblast growth factor 7 isoform X1 [K04358]
FGF16 (102057449): fibroblast growth factor 16 [K04358]
FGF8 (102055419): fibroblast growth factor 8 [K04358]
FGF5 (102058475): fibroblast growth factor 5 [K04358]
FGF20 (102046877): fibroblast growth factor 20 [K04358]
FGF18 (102057421): fibroblast growth factor 18 [K04358]
FGF10 (102056167): fibroblast growth factor 10 [K04358]
FGF22 (106631501): fibroblast growth factor 22 [K04358]
FGF6 (102053900): fibroblast growth factor 6 [K04358]
FGF3 (102052861): fibroblast growth factor 3 [K04358]
FGF9 (102055682): fibroblast growth factor 9 [K04358]
FGF19 (102055464): fibroblast growth factor 19 [K22603]
FGF23 (102053727): fibroblast growth factor 23 [K22428]
VEGFA (102053577): vascular endothelial growth factor A [K05448]
VEGFD (102060261): vascular endothelial growth factor D [K05449]
VEGFC (102046374): vascular endothelial growth factor C isoform X1 [K05449]
NGF (102055637): beta-nerve growth factor [K02582]
HGF (102052167): hepatocyte growth factor isoform X1 [K05460]
MST1 (102059199): hepatocyte growth factor-like protein [K23441]
GDNF (102049097): glial cell line-derived neurotrophic factor isoform X2 [K05452]
EGFR (102058683): epidermal growth factor receptor isoform X1 [K04361; EC 2.7.10.1]
ERBB2 (102057575): receptor tyrosine-protein kinase erbB-2 [K05083; EC 2.7.10.1]
ERBB3 (102056537): uncharacterized protein LOC102056537 [K05084; EC 2.7.10.1]
ERBB4 (102046664): receptor tyrosine-protein kinase erbB-4 [K05085; EC 2.7.10.1]
PDGFRA (102054310): platelet-derived growth factor receptor alpha [K04363; EC 2.7.10.1]
PDGFRB (102052718): platelet-derived growth factor receptor beta [K05089; EC 2.7.10.1]
FGFR1 (102055369): fibroblast growth factor receptor 1 isoform X1 [K04362; EC 2.7.10.1]
FGFR2 (102056102): fibroblast growth factor receptor 2 [K05093; EC 2.7.10.1]
FGFR3 (102052231): fibroblast growth factor receptor 3 [K05094; EC 2.7.10.1]
FGFR4 (102055424): fibroblast growth factor receptor 4 [K05095; EC 2.7.10.1]
102051492: vascular endothelial growth factor receptor kdr-like isoform X1 [K05096; EC 2.7.10.1]
FLT1 (102058347): vascular endothelial growth factor receptor 1 [K05096; EC 2.7.10.1]
FLT4 (102053583): vascular endothelial growth factor receptor 3 [K05097; EC 2.7.10.1]
KDR (102059103): vascular endothelial growth factor receptor 2 isoform X2 [K05098; EC 2.7.10.1]
NTRK1 (102060232): LOW QUALITY PROTEIN: high affinity nerve growth factor receptor [K03176; EC 2.7.10.1]
NTRK2 (102055826): BDNF/NT-3 growth factors receptor [K04360; EC 2.7.10.1]
NTRK3 (102058367): NT-3 growth factor receptor isoform X3 [K05101; EC 2.7.10.1]
MET (102046148): hepatocyte growth factor receptor [K05099; EC 2.7.10.1]
MST1R (102060213): macrophage-stimulating protein receptor [K05100; EC 2.7.10.1]
RET (102048122): proto-oncogene tyrosine-protein kinase receptor Ret [K05126; EC 2.7.10.1]
PLCD3 (102050720): 1-phosphatidylinositol 4,5-bisphosphate phosphodiesterase delta-3 isoform X1 [K05857; EC 3.1.4.11]
PLCD1 (102049427): 1-phosphatidylinositol 4,5-bisphosphate phosphodiesterase delta-1 isoform X1 [K05857; EC 3.1.4.11]
PLCD4 (102054061): 1-phosphatidylinositol 4,5-bisphosphate phosphodiesterase delta-4 isoform X5 [K05857; EC 3.1.4.11]
PLCB2 (102048018): 1-phosphatidylinositol 4,5-bisphosphate phosphodiesterase beta-2 isoform X1 [K05858; EC 3.1.4.11]
PLCB4 (102054421): 1-phosphatidylinositol 4,5-bisphosphate phosphodiesterase beta-4 [K05858; EC 3.1.4.11]
PLCB1 (102048448): 1-phosphatidylinositol 4,5-bisphosphate phosphodiesterase beta-1 isoform X1 [K05858; EC 3.1.4.11]
PLCG1 (102057302): 1-phosphatidylinositol 4,5-bisphosphate phosphodiesterase gamma-1 [K01116; EC 3.1.4.11]
102046961: 1-phosphatidylinositol 4,5-bisphosphate phosphodiesterase gamma-1-like isoform X1 [K01116; EC 3.1.4.11]
PLCG2 (102058636): LOW QUALITY PROTEIN: 1-phosphatidylinositol 4,5-bisphosphate phosphodiesterase gamma-2 [K05859; EC 3.1.4.11]
PLCE1 (102055055): 1-phosphatidylinositol 4,5-bisphosphate phosphodiesterase epsilon-1 isoform X4 [K05860; EC 3.1.4.11]
PLCZ1 (102059240): 1-phosphatidylinositol 4,5-bisphosphate phosphodiesterase zeta-1 [K05861; EC 3.1.4.11]
ITPR1 (102050701): inositol 1,4,5-trisphosphate receptor type 1 [K04958]
ITPR2 (102052635): inositol 1,4,5-trisphosphate receptor type 2 isoform X1 [K04959]
ITPR3 (102057380): inositol 1,4,5-trisphosphate receptor type 3 [K04960]
102048375: ADP-ribosyl cyclase/cyclic ADP-ribose hydrolase 1 [K01242; EC 3.2.2.6, 2.4.99.20]
TPCN1 (102058452): two pore calcium channel protein 1 isoform X2 [K16896]
TPCN2 (102055799): two pore calcium channel protein 2 [K14077]
MCOLN1 (102046017): mucolipin-1 isoform X1 [K04992]
MCOLN2 (102053725): mucolipin-2 isoform X3 [K04993]
MCOLN3 (102053898): mucolipin-3 isoform X1 [K04994]
SPHK1 (102060119): sphingosine kinase 1 [K04718; EC 2.7.1.91]
MCU (102054547): calcium uniporter protein, mitochondrial [K20858]
VDAC1 (102046544): voltage-dependent anion-selective channel protein 1 isoform X1 [K05862]
VDAC2 (102057472): voltage-dependent anion-selective channel protein 2 [K15040]
VDAC3 (102053808): voltage-dependent anion-selective channel protein 3 isoform X1 [K15041]
SLC25A5 (102052754): ADP/ATP translocase 2 [K05863]
SLC25A6 (102057129): ADP/ATP translocase 3 [K05863]
SLC25A4 (102056660): ADP/ATP translocase 1 [K05863]
SLC25A31 (102058611): LOW QUALITY PROTEIN: ADP/ATP translocase 4 [K05863]
PPIF (102048812): peptidyl-prolyl cis-trans isomerase F, mitochondrial [K09565; EC 5.2.1.8]
TNNC1 (102051061): troponin C, slow skeletal and cardiac muscles [K05865]
TNNC2 (102046558): troponin C, skeletal muscle [K12042]
CALM1 (102049588): calmodulin-1 [K02183]
CALM2 (102058651): calmodulin-2 [K02183]
102058709: calmodulin, striated muscle [K02183]
CALML4 (102055619): calmodulin-like protein 4 isoform X1 [K02183]
PHKG1 (102054686): phosphorylase b kinase gamma catalytic chain, skeletal muscle/heart isoform [K00871; EC 2.7.11.19]
PHKA2 (102047815): phosphorylase b kinase regulatory subunit alpha, liver isoform isoform X1 [K07190]
PHKA1 (102052362): phosphorylase b kinase regulatory subunit alpha, skeletal muscle isoform [K07190]
PHKB (102052732): phosphorylase b kinase regulatory subunit beta isoform X1 [K07190]
102051053: myosin light chain kinase, smooth muscle-like isoform X2 [K00907; EC 2.7.11.18]
MYLK (102050025): myosin light chain kinase, smooth muscle isoform X1 [K00907; EC 2.7.11.18]
MYLK2 (102051042): myosin light chain kinase 2, skeletal/cardiac muscle [K00907; EC 2.7.11.18]
MYLK3 (102058744): myosin light chain kinase 3 isoform X1 [K00907; EC 2.7.11.18]
CAMK1G (102051618): calcium/calmodulin-dependent protein kinase type 1G isoform X2 [K08794; EC 2.7.11.17]
CAMK1D (102045860): calcium/calmodulin-dependent protein kinase type 1D isoform X1 [K08794; EC 2.7.11.17]
CAMK2A (102052104): calcium/calmodulin-dependent protein kinase type II subunit alpha isoform X1 [K04515; EC 2.7.11.17]
CAMK2G (102057655): calcium/calmodulin-dependent protein kinase type II subunit gamma [K04515; EC 2.7.11.17]
CAMK2D (102051471): calcium/calmodulin-dependent protein kinase type II subunit delta isoform X1 [K04515; EC 2.7.11.17]
102054662: LOW QUALITY PROTEIN: calcium/calmodulin-dependent protein kinase type IV-like [K05869; EC 2.7.11.17]
CAMK4 (102050248): calcium/calmodulin-dependent protein kinase type IV [K05869; EC 2.7.11.17]
PPP3CC (102052148): serine/threonine-protein phosphatase 2B catalytic subunit gamma isoform [K04348; EC 3.1.3.16]
PPP3CB (102048177): serine/threonine-protein phosphatase 2B catalytic subunit beta isoform isoform X4 [K04348; EC 3.1.3.16]
PPP3CA (102053077): serine/threonine-protein phosphatase 2B catalytic subunit alpha isoform isoform X1 [K04348; EC 3.1.3.16]
PPP3R1 (102050745): calcineurin subunit B type 1 isoform X2 [K06268]
TFEB (102059036): transcription factor EB [K15590]
NFATC1 (102046809): nuclear factor of activated T-cells, cytoplasmic 1 [K04446]
NFATC2 (102047550): nuclear factor of activated T-cells, cytoplasmic 2 isoform X1 [K17332]
NFATC3 (102050007): nuclear factor of activated T-cells, cytoplasmic 3 isoform X1 [K17333]
NOS1 (102047821): nitric oxide synthase, brain [K13240; EC 1.14.13.39]
NOS2 (102048023): nitric oxide synthase, inducible isoform X1 [K13241; EC 1.14.13.39]
NOS3 (102057360): nitric oxide synthase, endothelial [K13242; EC 1.14.13.39]
PDE1C (102055576): calcium/calmodulin-dependent 3',5'-cyclic nucleotide phosphodiesterase 1C [K13755; EC 3.1.4.17]
PDE1B (102048184): calcium/calmodulin-dependent 3',5'-cyclic nucleotide phosphodiesterase 1B [K13755; EC 3.1.4.17]
PDE1A (102056793): calcium/calmodulin-dependent 3',5'-cyclic nucleotide phosphodiesterase 1A [K13755; EC 3.1.4.17]
PTK2B (102058792): protein-tyrosine kinase 2-beta isoform X4 [K05871; EC 2.7.10.2]
ITPKA (102058492): inositol-trisphosphate 3-kinase A [K00911; EC 2.7.1.127]
ITPKB (102046716): inositol-trisphosphate 3-kinase B [K00911; EC 2.7.1.127]
PRKCA (102053069): protein kinase C alpha type [K02677; EC 2.7.11.13]
PRKCB (102047370): protein kinase C beta type [K19662; EC 2.7.11.13]
102049511: protein kinase C gamma type [K19663; EC 2.7.11.13]
